One subsystem of Paraburkholderia_fungorum_MAG_04_testmultiplegenomes (TheMEMOLab/SalmonMicrobialGenomeAtlas_SMGA), a genome-scale metabolic model of Paraburkholderia fungorum: 15 reactions and 28 genes.
The model file names no subsystems; reactions are grouped by the subsystem or pathway that their identifiers have in BiGG, VMH, KEGG or MetaCyc, so a group may be only a fragment of its pathway.

1. L tyrosine 2 oxoglutarate aminotransferase, EC 2.6.1.1, 2.6.1.5, 2.6.1.57
   2-Oxoglutarate + L-Tyrosine <=> L-Glutamate + 3-(4-Hydroxyphenyl)pyruvate  (cytosol)
   Genes: (Paraburkholderia_fungorum_MAG_04__testmultiplegenomes.RAST.CDS.5832 or Paraburkholderia_fungorum_MAG_04__testmultiplegenomes.RAST.CDS.4475) or Paraburkholderia_fungorum_MAG_04__testmultiplegenomes.RAST.CDS.5832 or Paraburkholderia_fungorum_MAG_04__testmultiplegenomes.RAST.CDS.5832 or (Paraburkholderia_fungorum_MAG_04__testmultiplegenomes.RAST.CDS.870 or Paraburkholderia_fungorum_MAG_04__testmultiplegenomes.RAST.CDS.5832 or Paraburkholderia_fungorum_MAG_04__testmultiplegenomes.RAST.CDS.8272 or Paraburkholderia_fungorum_MAG_04__testmultiplegenomes.RAST.CDS.3077 or Paraburkholderia_fungorum_MAG_04__testmultiplegenomes.RAST.CDS.1578 or Paraburkholderia_fungorum_MAG_04__testmultiplegenomes.RAST.CDS.2808 or Paraburkholderia_fungorum_MAG_04__testmultiplegenomes.RAST.CDS.5716 or Paraburkholderia_fungorum_MAG_04__testmultiplegenomes.RAST.CDS.1522 or Paraburkholderia_fungorum_MAG_04__testmultiplegenomes.RAST.CDS.8176 or Paraburkholderia_fungorum_MAG_04__testmultiplegenomes.RAST.CDS.2293 or Paraburkholderia_fungorum_MAG_04__testmultiplegenomes.RAST.CDS.6907 or Paraburkholderia_fungorum_MAG_04__testmultiplegenomes.RAST.CDS.4437 or Paraburkholderia_fungorum_MAG_04__testmultiplegenomes.RAST.CDS.2482) or ((Paraburkholderia_fungorum_MAG_04__testmultiplegenomes.RAST.CDS.4295 or Paraburkholderia_fungorum_MAG_04__testmultiplegenomes.RAST.CDS.6318) and Paraburkholderia_fungorum_MAG_04__testmultiplegenomes.RAST.CDS.4910)

2. 4 Hydroxyphenylpyruvate oxygen oxidoreductase hydroxylating decarboxylating, EC 1.13.11.27
   O2 + 3-(4-Hydroxyphenyl)pyruvate => CO2 + Homogentisate  (cytosol)
   Genes: Paraburkholderia_fungorum_MAG_04__testmultiplegenomes.RAST.CDS.6167 or Paraburkholderia_fungorum_MAG_04__testmultiplegenomes.RAST.CDS.9171 or Paraburkholderia_fungorum_MAG_04__testmultiplegenomes.RAST.CDS.5105

3. chorismate pyruvate lyase 4 hydroxybenzoate forming, EC 4.1.3.40
   Chorismate => Pyruvate + 4-Hydroxybenzoate  (cytosol)
   Genes: Paraburkholderia_fungorum_MAG_04__testmultiplegenomes.RAST.CDS.6248

4. all trans octaprenyl diphosphate 4 hydroxybenzoate 3 octaprenyltransferase, EC 2.5.1.-, 2.5.1.39
   4-Hydroxybenzoate + All-trans-Octaprenyl diphosphate => H+ + Diphosphate + 3-Octaprenyl-4-hydroxybenzoate  (cytosol)
   Genes: Paraburkholderia_fungorum_MAG_04__testmultiplegenomes.RAST.CDS.1079

5. 3 octaprenyl 4 hydroxybenzoate carboxy lyase, EC 4.1.1.-
   H+ + 3-Octaprenyl-4-hydroxybenzoate => CO2 + 2-Octaprenylphenol  (cytosol)
   Genes: Paraburkholderia_fungorum_MAG_04__testmultiplegenomes.RAST.CDS.6960 or Paraburkholderia_fungorum_MAG_04__testmultiplegenomes.RAST.CDS.8870

6. R04987, EC 1.14.13.-
   H+ + O2 + NADPH + 2-Octaprenylphenol => H2O + NADP+ + 2-Octaprenyl-6-hydroxyphenol  (cytosol)
   Genes: Paraburkholderia_fungorum_MAG_04__testmultiplegenomes.RAST.CDS.5762 or Paraburkholderia_fungorum_MAG_04__testmultiplegenomes.RAST.CDS.4348

7. S adenosyl L methionine 3 all trans octaprenylbenzene 1 2 diol 2 O methyltransferase, EC 2.1.1.222
   S-Adenosyl-L-methionine + 2-Octaprenyl-6-hydroxyphenol <=> H+ + S-Adenosyl-L-homocysteine + 2-Octaprenyl-6-methoxyphenol  (cytosol)
   Genes: Paraburkholderia_fungorum_MAG_04__testmultiplegenomes.RAST.CDS.4903 or Paraburkholderia_fungorum_MAG_04__testmultiplegenomes.RAST.CDS.4903

8. R04989, EC 1.14.13.-
   O2 + NADPH + 2-Octaprenyl-6-methoxyphenol => H2O + H+ + NADP+ + 2-Octaprenyl-6-methoxy-1,4-benzoquinone  (cytosol)
   Genes: Paraburkholderia_fungorum_MAG_04__testmultiplegenomes.RAST.CDS.5952

9. R_rxn03397, EC 2.1.1.201
   S-Adenosyl-L-methionine + 2-Octaprenyl-6-methoxy-1,4-benzoquinone => H+ + S-Adenosyl-L-homocysteine + 2-Octaprenyl-3-methyl-6-methoxy-1,4-benzoquinone  (cytosol)
   Genes: unknown gene

10. 2 Octaprenyl 3 methyl 6 methoxy 1 4 benzoquinone NADPH2 oxygen oxidoreductase, EC 1.14.13.-
   H+ + O2 + NADPH + 2-Octaprenyl-3-methyl-6-methoxy-1,4-benzoquinone => H2O + NADP+ + ocmhmxbq  (cytosol)
   Genes: unknown gene

11. R05614, EC 2.1.1.64
   S-Adenosyl-L-methionine + ocmhmxbq <=> H+ + S-Adenosyl-L-homocysteine + Ubiquinone-8  (cytosol)
   Genes: Paraburkholderia_fungorum_MAG_04__testmultiplegenomes.RAST.CDS.4903 or Paraburkholderia_fungorum_MAG_04__testmultiplegenomes.RAST.CDS.4903

12. solanesyl diphosphate 4 hydroxybenzoate nonaprenyltransferase, EC 2.5.1.39
   4-Hydroxybenzoate + atnodp => H+ + Diphosphate + nprnlhb  (cytosol)
   Genes: Paraburkholderia_fungorum_MAG_04__testmultiplegenomes.RAST.CDS.1079

13. chorismate hydroxymutase, EC 5.4.4.2, 5.4.99.6
   Chorismate => Isochorismate  (cytosol)
   Genes: unknown gene

14. 1R 6R 6 hydroxy 2 succinylcyclohexa 2 4 diene 1 carboxylate hydrolyase 2 succinylbenzoate forming, EC 4.2.1.113
   2-Succinyl-6-hydroxy-2,4-cyclohexadiene-1-carboxylate => H2O + O-Succinylbenzoate  (cytosol)
   Genes: unknown gene

15. O Succinylbenzoate CoA ligase AMP forming, EC 6.2.1.26
   ATP + CoA + O-Succinylbenzoate => H+ + Diphosphate + AMP + O-Succinylbenzoyl-CoA  (cytosol)
   Genes: unknown gene

Subsystem: Ubiquinone and other terpenoid-quinone biosynthesis